Organism: Helianthus annuus
Source: MapMan bin assignment (PLAZA 5.0)

Synthetase (1):
HanXRQChr08g0236241

Bifunctional synthetase and hydrolase (2):
HanXRQChr04g0094711, HanXRQChr09g0276921

Hydrolase (2):
HanXRQChr01g0000981 HanXRQChr15g0465121

MapMan bin: Multi-process regulation > ppGpp (hyperphosphorylated guanylate) signalling
Identifier: 27.13
Parent bin: Multi-process regulation
Child terms with annotated genes: Multi-process regulation > ppGpp (hyperphosphorylated guanylate) signalling > ppGpp synthetase (CRSH) (1); Multi-process regulation > ppGpp (hyperphosphorylated guanylate) signalling > bifunctional ppGpp synthetase and hydrolase (RSH) (2); Multi-process regulation > ppGpp (hyperphosphorylated guanylate) signalling > ppGpp hydrolase (RSH1) (2)
